Purine nucleoside salvage in Micromonospora carbonacea

Class: Purine metabolism. Proteins placed by automatic annotation (unreviewed entries).

Member: purine-nucleoside phosphorylase (EC 2.4.2.1). Genes: GA0070563_117104 (A0A1C5ARV9)
  a purine D-ribonucleoside + phosphate = a purine nucleobase + alpha-D-ribose 1-phosphate [RHEA:19805]
